photorespiration

Organism: Zea mays CML103
Source: MaizeGDB_E2P2_CML103 E2P2 pathway table (computationally predicted pathway/genome database)

Identifier: PWY-181
Synonyms: C2 photorespiratory carbon oxidation cycle; PCO cycle
Pathway class: Photosynthesis
Linked pathways: glycolate -> glycolate and glyoxylate degradation II; hydrogen peroxide -> superoxide radicals degradation; 3-phospho-D-glycerate -> Calvin-Benson-Bassham cycle; D-ribulose-1,5-bisphosphate -> Calvin-Benson-Bassham cycle
Evidence in the reference record: computational

Summary (from the reference record of this pathway):
General Information: Rubisco (ribulose bisphosphate carboxylase/oxygenase) is a bifunctional enzyme that catalyzes both the carboxylation and oxygenation of D-ribulose-1,5-bisphosphate (RuBP). The carboxylation process is generally known as CO2 fixation (Calvin-Benson-Bassham cycle) whereas the oxygenation process is known as photorespiration (this pathway). Oxygenation of RuBP leads to the production of one molecule of 3-phospho-D-glycerate and one of 2-phosphoglycolate. The two substrates (O2 and CO2) are competitive with regard to rubisco, so that an increase in CO2 concentration inhibits oxygenation and vice versa. Another important factor influencing the rate of oxygenation is temperature. Photorespiration is enhanced by high temperature. The reasons for this are twofold: (i) as temperatures increase the solubility of CO2 diminishes more rapidly than that of O2 and (ii) the specificity factor (Ω) of Rubisco (which represents a measure of the relative specificity of CO2 with O2) decreases with increasing temperatures between 7°C and 35°C. Under conditions of low CO2 and high O2 concentrations, RuBP is oxidized to 3-phosphoglycerate and 2-phosphoglycolate. The latter cannot be used in the Calvin-Benson-Bassham cycle and, instead, is salvaged in the photorespiration pathway. This salvage pathway involves three types of organelles: chloroplasts, peroxisomes and mitochondria. The main features of this pathway include: (i) the conversion of two-carbon molecule, 2-phosphoglycolate, into glycine; (ii) the decarboxylation of two glycines, which generates serine, CO2 and NH3; and (iii) the conversion of the three-carbon serine into 3-phosphoglycerate, which re-enters the CO2 fixation Calvin-Benson-Bassham cycle. The first step of the pathway involves the dephosphorylation of 2-phosphoglycolate, which not only recycles Pi within the chloroplast but also prevents accumulation of 2-phosphoglycolate, a potent inhibitor of triose-P isomerase (EC 5.3.1.1). In its dephosphorylated form glycolate is exported to the cytoplasm where it is oxidized in the peroxisomes to glyoxylate. The hydrogen peroxide generated during this step is detoxified by catalases (see superoxide radicals degradation; [PMID 15012254]) in the peroxisome. Glyoxylate is then converted into glycine by two different enzymes: serine:glyoxylate aminotransferase (EC 2.6.1.45) and glutamate:glyoxylate aminotransferase (EC 2.6.1.4). The actual desired outcome is the conversion of glyoxylate into hydroxypyruvate, which is the other products of serine:glyoxylate aminotransferase (glyoxylate + L-serine ↔ hydroxypyruvate + glycine). Glycine is in fact converted into serine in the mitochondrion by glycine decarboxylase where it is extremely abundant. Glycine decarboxylase has four different subunit (P, H, T and L), which catalyze the transfer of a methylene group from glycine to tetrahydropteroyl mono-L-glutamate with the concomitant release of NH3 and CO2, and production of NADH. [Note: NH3, which is an extremely valuable resource, is efficiently refixed by glutamine synthetase (EC 6.3.1.2) in the chloroplast. Moreover, the release of CO2 during the formation of serine decreases the overall efficiency of photosynthesis.] The methylene group is then transferred to another glycine molecule to form serine by a serine hydroxylmetyltransferase (EC 2.1.2.1). Back in the peroxisome, serine is used to convert glyoxylate into hydroxypyruvate via serine:glyoxylate aminotransferase (EC 2.6.1.45) as mentioned above. The last of the peroxisome steps consists in the reduction of hydroxypyruvate into D-glycerate by an NADH-dependent hydroxypyruvate reductase. Glycerate is then redirected to the chloroplast where it is phosphorylated to 3-phospho-D-glycerate and reenters the Calvin cycle. The outcome of photorespiration is loss of CO2 and energy in photosynthetic cells. The biological function of photorespiration is not clear. One possibility is that photorespiration is necessary under conditions of high light intensity and low CO2 concentration (i.e. when stomata is closed under water stress) to dissipate excess ATP and reducing power from the photosynthesis light reactions, thus to prevent damage to the photosynthetic apparatus.

Reactions in order:
1. D-ribulose-1,5-bisphosphate + dioxygen => 2-phosphoglycolate + 3-phospho-D-glycerate + 2 H+ (EC 1.13.11; RXN-961)
   no enzyme is linked to this step in the database
2. H2O + 2-phosphoglycolate => glycolate + phosphate (EC 3.1.3.18; GPH-RXN)
   enzyme: phosphoglycolate phosphatase, encoded by Zm00021ab065240, Zm00021ab423120, Zm00021ab433400
3. glycolate + dioxygen => glyoxylate + hydrogen peroxide (EC 1.1.3.15; RXN-969)
   enzyme: (S)-2-hydroxy-acid oxidase, encoded by Zm00021ab070370, Zm00021ab070380, Zm00021ab109800, Zm00021ab117680, Zm00021ab196330, Zm00021ab304730
4. glycine + hydroxypyruvate <=> glyoxylate + L-serine (EC 2.6.1.45; SERINE-GLYOXYLATE-AMINOTRANSFERASE-RXN)
   enzyme: serine--glyoxylate transaminase, encoded by Zm00021ab034850
5. H+ + hydroxypyruvate + NADH <=> D-glycerate + NAD+ (EC 1.1.1.29; GLYCERATE-DEHYDROGENASE-RXN)
   no enzyme is linked to this step in the database
6. D-glycerate + ATP => H+ + 3-phospho-D-glycerate + ADP (EC 2.7.1.31; GLY3KIN-RXN)
   enzyme: glycerate 3-kinase, encoded by Zm00021ab158450, Zm00021ab271510
7. glycine + a tetrahydrofolate + NAD+ => a 5,10-methylenetetrahydrofolate + ammonium + CO2 + NADH (EC 1.4.1.27; GCVMULTI-RXN)
   no enzyme is linked to this step in the database
   follows step 4
8. L-glutamate + glyoxylate <=> 2-oxoglutarate + glycine (EC 2.6.1.4; GLYCINE-AMINOTRANSFERASE-RXN)
   enzyme: glycine transaminase, encoded by Zm00021ab034850, Zm00021ab118630, Zm00021ab303080
   follows step 3
9. glycine + a 5,10-methylenetetrahydrofolate + H2O <=> L-serine + a tetrahydrofolate (EC 2.1.2.1; GLYOHMETRANS-RXN)
   enzyme: glycine hydroxymethyltransferase, encoded by Zm00021ab030510, Zm00021ab041460, Zm00021ab041470, Zm00021ab057140, Zm00021ab147470, Zm00021ab162940, Zm00021ab162990, Zm00021ab172090, Zm00021ab202430, Zm00021ab372580
   follows step 7

Genes (24): Zm00021ab065240, Zm00021ab423120, Zm00021ab433400, Zm00021ab070370, Zm00021ab070380, Zm00021ab109800, Zm00021ab117680, Zm00021ab196330, Zm00021ab304730, Zm00021ab034850, Zm00021ab158450, Zm00021ab271510, Zm00021ab118630, Zm00021ab303080, Zm00021ab030510, Zm00021ab041460, Zm00021ab041470, Zm00021ab057140, Zm00021ab147470, Zm00021ab162940, Zm00021ab162990, Zm00021ab172090, Zm00021ab202430, Zm00021ab372580
